RAF/MAP kinase cascade

Organism: Xenopus tropicalis
Source: Reactome R-XTR-5673001; GO: MAPK cascade (GO:0000165)

Inferred computationally, by protein orthology, from the curated human pathway; names of forms and residue numbers follow that pathway's proteins.

Evidence (PubMed): 21372320, 22569528, 12068308, 21167873, 15520807, 21388974, 22177953, 17496919, 17496910, 22535895, 24937142, 17496923, 19091303, 20674547

Parent pathway: ERK1/ERK2 pathway
Contains the pathways:
- RAS processing
- RAF activation
- Negative regulation of MAPK pathway

Steps in order:

(1) Intrinsic nucleotide exchange on RAS
Inputs: GTP [cytosol] + p21 RAS:GDP [plasma membrane]
Outputs: GDP [cytosol] + p21 RAS:GTP [plasma membrane]
Where:
  p21 RAS:GDP = complex of GDP, Ghost homologue of mature p21 RAS
  p21 RAS:GTP = complex of GTP, Ghost homologue of mature p21 RAS
Evidence (PubMed): 22750304, 25781681, 28778966, 1898771
Next: step 2

(2) RAS intrinsic GTPase activity hydrolyzes GTP to GDP
Inputs: p21 RAS:GTP
Outputs: p21 RAS:GDP
Compartment: plasma membrane
Catalyst: p21 RAS:GTP, GTPase activity (EC 3.6.5.-)
Evidence (PubMed): 6148751, 22589270, 21993244, 23443682
Next: step 1

(3) RAS GEFs promote RAS nucleotide exchange
Inputs: GTP [cytosol] + p21 RAS:GDP [plasma membrane]
Outputs: GDP [cytosol] + p21 RAS:GTP [plasma membrane]
Catalyst: RAS GEFs [cytosol], guanyl-nucleotide exchange factor activity
Where:
  RAS GEFs = any of Activated FGFR1:p-FRS2:GRB2:SOS1, Activated FGFR1:p-SHC1:GRB2:SOS1, Activated FGFR2:p-FRS:GRB2:SOS1, Activated FGFR2:pY-SHC1:GRB2:SOS1, Activated FGFR3:p-FRS:GRB2:SOS1, Activated FGFR3:pY-SHC1:GRB2:SOS1, Activated FGFR4:p-FRS2:GRB2:SOS1, Activated FGFR4:pY-SHC1:GRB2:SOS1, Grb2:Sos:pFAK bound to NCAM1:pFyn, NRGs/EGFLs:p-ERBB4:p-ERBB2:GRB2:SOS1, GRB2:SOS1:p-Y349,350-SHC1:Phosphorylated ERBB2 heterodimers, GRB2:SOS1:p-Y349,350-SHC1:p-ERBB4, EGF:p-EGFR:p-ERBB2:GRB2:SOS1, GRB2-1:SOS1:p-Y-IRS1,p-Y-IRS2, GRB2-1:SOS1:p-Y427-SHC1, p-5Y-LAT:p-SHC1:GRB2:SOS1, EGF-like ligands:p-6Y-EGFR:GRB2:SOS1, EGF-like ligands:p-6Y-EGFR:p-Y349,350-SHC1:GRB2:SOS1, GRB2:SOS1:HB-EGF:p-6Y-EGFR, PDGF:Phospho-PDGF receptor dimer:Grb2:Sos1, SOS-1 bound to Tie2:Grb2, p-RASGRP1,3:DAG, GRB2:SOS1:p-KIT complex, GRB2-1:SOS1:p-Y-SHC, rasgef1a, RASGRF2, rasgrp1, rasgrp4, 2x p-5Y-RET:GDNF:GFRA complexes:p-Y349,Y350,Y427-SHC1:GRB2-1:SOS1, 2x p-5Y-RET:GDNF:GFRA complexes:GRB2-1:SOS1, HGF:p-4Y-MET dimer:p-Y317-SHC1-2:GRB2:SOS1, HGF:p-4Y-MET dimer:RANBP9:SOS1, HGF:p-4Y-MET dimer:GRB2-1:SOS1, Active FLT3:GRB2:SOS1
  Activated FGFR1:p-FRS2:GRB2:SOS1 = complex of GRB2-1:SOS1, Activated FGFR1:p-FRS
  GRB2-1:SOS1 = complex of SOS1, GRB2-1
  Activated FGFR1:p-FRS = any of Activated FGFR1:p-FRS2, Activated FGFR1:p-FRS3
  Activated FGFR1:p-FRS2 = complex of Activated FGFR1, phospho-frs2(1-508) {O4'-phospho-L-tyrosine at 436, O4'-phospho-L-tyrosine at 196, O4'-phospho-L-tyrosine at 306, O4'-phospho-L-tyrosine at 349, O4'-phospho-L-tyrosine at 392, O4'-phospho-L-tyrosine at 471}
  Activated FGFR1 = any of Activated FGFR1b homodimer, Activated FGFR1c homodimer, Activated FGFR1c bound to FGF23:Klotho
  Activated FGFR1b homodimer = complex of p-8Y-FGFR1b dimer, 2 FGFR1b-binding FGFs, HS
  p-8Y-FGFR1b dimer = complex of 2 p-8Y-FGFR1b (fgfr1)
  p-8Y-FGFR1b (fgfr1): with O4'-phospho-L-tyrosine at 463, O4'-phospho-L-tyrosine at 583, O4'-phospho-L-tyrosine at 585, O4'-phospho-L-tyrosine at 653, O4'-phospho-L-tyrosine at 654, O4'-phospho-L-tyrosine at 730, O4'-phospho-L-tyrosine at 766, O4'-phospho-L-tyrosine at 776
  FGFR1b-binding FGFs = any of FGF1, FGF2(143-288), FGF3, FGF10, FGF22
  HS = heparan sulfate
  Activated FGFR1c homodimer = complex of 2 p-8Y-FGFR1c (fgfr1), HS, 2 FGFR1c-binding FGFs
  p-8Y-FGFR1c (fgfr1): with O4'-phospho-L-tyrosine at 463, O4'-phospho-L-tyrosine at 583, O4'-phospho-L-tyrosine at 585, O4'-phospho-L-tyrosine at 653, O4'-phospho-L-tyrosine at 654, O4'-phospho-L-tyrosine at 730, O4'-phospho-L-tyrosine at 766, O4'-phospho-L-tyrosine at 776
  FGFR1c-binding FGFs = any of FGF1, FGF2(143-288), FGF4, FGF5-1, FGF6, FGF8-1, FGF9, fgf23.2 {O-(N-acetylamino)galactosyl-L-threonine at 178}
  Activated FGFR1c bound to FGF23:Klotho = complex of 2 Klotho bound to FGF23, 2 p-8Y-FGFR1c (fgfr1), HS
  Klotho bound to FGF23 = complex of fgf23.2, Klotho homodimer
  Klotho homodimer = complex of 2 Klotho
  Klotho = any of Membrane-bound Klotho homodimer, Secreted Klotho homodimer
  Membrane-bound Klotho homodimer = complex of 2 KL-1
  Secreted Klotho homodimer = complex of 2 KL-2
  Activated FGFR1:p-FRS3 = complex of Activated FGFR1, phospho-frs3
  phospho-frs3: with O4'-phospho-L-tyrosine at 192, O4'-phospho-L-tyrosine at 287, O4'-phospho-L-tyrosine at 322, O4'-phospho-L-tyrosine at 417, O4'-phospho-L-tyrosine at 455
  Activated FGFR1:p-SHC1:GRB2:SOS1 = complex of GRB2-1:SOS1, Activated FGFR1:p-SHC1
  Activated FGFR1:p-SHC1 = complex of Ghost homologue of p-SHC1 p46,p52, Activated FGFR1
  Activated FGFR2:p-FRS:GRB2:SOS1 = complex of GRB2-1:SOS1, Activated FGFR2:p-FRS
  Activated FGFR2:p-FRS = any of Activated FGFR2:p-FRS2, Activated FGFR2:p-FRS3
  Activated FGFR2:p-FRS2 = complex of Activated FGFR2, phospho-frs2(1-508) {O4'-phospho-L-tyrosine at 436, O4'-phospho-L-tyrosine at 196, O4'-phospho-L-tyrosine at 306, O4'-phospho-L-tyrosine at 349, O4'-phospho-L-tyrosine at 392, O4'-phospho-L-tyrosine at 471}
  Activated FGFR2 = any of Activated FGFR2b homodimer bound to FGF, Activated FGFR2c homodimer bound to FGF
  Activated FGFR2b homodimer bound to FGF = any of Activated FGFR2b long homodimer, Activated FGFR2b short homodimer bound to FGF
  Activated FGFR2b long homodimer = complex of 2 p-8Y-FGFR2-3 (fgfr2), 2 FGFR2b-binding FGFs, HS
  p-8Y-FGFR2-3 (fgfr2): with O4'-phospho-L-tyrosine at 467, O4'-phospho-L-tyrosine at 587, O4'-phospho-L-tyrosine at 589, O4'-phospho-L-tyrosine at 657, O4'-phospho-L-tyrosine at 658, O4'-phospho-L-tyrosine at 734, O4'-phospho-L-tyrosine at 770, O4'-phospho-L-tyrosine at 780
  FGFR2b-binding FGFs = any of FGF1, FGF3, FGF10, FGF22
  Activated FGFR2b short homodimer bound to FGF = complex of 2 FGFR2b-binding FGFs, HS, 2 phospho-Phosphorylated Fibroblast growth factor receptor 2b short (fgfr2)
  phospho-Phosphorylated Fibroblast growth factor receptor 2b short (fgfr2): with O4'-phospho-L-tyrosine at 465, O4'-phospho-L-tyrosine at 585, O4'-phospho-L-tyrosine at 587, O4'-phospho-L-tyrosine at 655, O4'-phospho-L-tyrosine at 656, O4'-phospho-L-tyrosine at 732, O4'-phospho-L-tyrosine at 768, O4'-phospho-L-tyrosine at 777
  Activated FGFR2c homodimer bound to FGF = any of Activated FGFR2c long homodimer, Activated FGFR2c short homodimer bound to FGF
  Activated FGFR2c long homodimer = complex of 2 FGFR2c-binding FGFs, 2 p-8Y-FGFR2c long (fgfr2), HS
  FGFR2c-binding FGFs = any of FGF1, FGF2(143-288), FGF4, FGF5-1, FGF6, FGF8-1, FGF9, FGF16, fgf23.2 {O-(N-acetylamino)galactosyl-L-threonine at 178}
  p-8Y-FGFR2c long (fgfr2): with O4'-phospho-L-tyrosine at 466, O4'-phospho-L-tyrosine at 586, O4'-phospho-L-tyrosine at 588, O4'-phospho-L-tyrosine at 656, O4'-phospho-L-tyrosine at 657, O4'-phospho-L-tyrosine at 733, O4'-phospho-L-tyrosine at 769, O4'-phospho-L-tyrosine at 779
  Activated FGFR2c short homodimer bound to FGF = complex of 2 p-8Y-FGFR2-5 (fgfr2), 2 FGFR2c-binding FGFs, HS
  p-8Y-FGFR2-5 (fgfr2): with O4'-phospho-L-tyrosine at 464, O4'-phospho-L-tyrosine at 584, O4'-phospho-L-tyrosine at 586, O4'-phospho-L-tyrosine at 654, O4'-phospho-L-tyrosine at 655, O4'-phospho-L-tyrosine at 731, O4'-phospho-L-tyrosine at 767, O4'-phospho-L-tyrosine at 777
  Activated FGFR2:p-FRS3 = complex of Activated FGFR2, phospho-frs3
  Activated FGFR2:pY-SHC1:GRB2:SOS1 = complex of GRB2-1:SOS1, Activated FGFR2:pY-SHC1
  Activated FGFR2:pY-SHC1 = complex of Activated FGFR2, Ghost homologue of p-SHC1 p46,p52
  Activated FGFR3:p-FRS:GRB2:SOS1 = complex of GRB2-1:SOS1, Activated FGFR3:p-FRS
  Activated FGFR3:p-FRS = any of Activated FGFR3:p-FRS2, Activated FGFR3:p-FRS3
  Activated FGFR3:p-FRS2 = complex of phospho-frs2(1-508) {O4'-phospho-L-tyrosine at 436, O4'-phospho-L-tyrosine at 196, O4'-phospho-L-tyrosine at 306, O4'-phospho-L-tyrosine at 349, O4'-phospho-L-tyrosine at 392, O4'-phospho-L-tyrosine at 471}, Activated FGFR3
  Activated FGFR3 = any of Activated FGFR3b homodimer, Activated FGFR3c homodimer
  Activated FGFR3b homodimer = complex of 2 FGFR3b-binding FGFs, HS, 2 p-6Y-FGFR3b (fgfr3)
  FGFR3b-binding FGFs = any of FGF1, FGF8-1, FGF9
  p-6Y-FGFR3b (fgfr3): with O4'-phospho-L-tyrosine at 579, O4'-phospho-L-tyrosine at 649, O4'-phospho-L-tyrosine at 650, O4'-phospho-L-tyrosine at 726, O4'-phospho-L-tyrosine at 762, O4'-phospho-L-tyrosine at 772
  Activated FGFR3c homodimer = complex of 2 FGFR3c-binding FGFs, 2 p-6Y-FGFR3c (fgfr3), HS
  FGFR3c-binding FGFs = any of FGF1, FGF2(143-288), FGF4, FGF5-1, FGF8-1, FGF9, FGF16, fgf23.2 {O-(N-acetylamino)galactosyl-L-threonine at 178}
  p-6Y-FGFR3c (fgfr3): with O4'-phospho-L-tyrosine at 577, O4'-phospho-L-tyrosine at 647, O4'-phospho-L-tyrosine at 648, O4'-phospho-L-tyrosine at 724, O4'-phospho-L-tyrosine at 760, O4'-phospho-L-tyrosine at 770
  Activated FGFR3:p-FRS3 = complex of Activated FGFR3, phospho-frs3
  Activated FGFR3:pY-SHC1:GRB2:SOS1 = complex of GRB2-1:SOS1, Activated FGFR3:pY-SHC1
  Activated FGFR3:pY-SHC1 = complex of Ghost homologue of p-SHC1 p46,p52, Activated FGFR3
  Activated FGFR4:p-FRS2:GRB2:SOS1 = complex of GRB2-1:SOS1, Activated FGFR4:p-FRS
  Activated FGFR4:p-FRS = any of Activated FGFR4:p-FRS2, Activated FGFR4:p-FRS3
  Activated FGFR4:p-FRS2 = complex of Activated FGFR4, phospho-frs2(1-508) {O4'-phospho-L-tyrosine at 436, O4'-phospho-L-tyrosine at 196, O4'-phospho-L-tyrosine at 306, O4'-phospho-L-tyrosine at 349, O4'-phospho-L-tyrosine at 392, O4'-phospho-L-tyrosine at 471}
  Activated FGFR4 = any of Activated FGFR4 homodimer, Activated FGFR4 bound to FGF19:BetaKlotho
  Activated FGFR4 homodimer = complex of 2 FGFR4-binding FGFs, 2 p-5Y-FGFR4 (fgfr4), HS
  FGFR4-binding FGFs = any of FGF1, FGF2(143-288), FGF4, FGF6, FGF8-1, FGF9, FGF16, FGF19, fgf23.2 {O-(N-acetylamino)galactosyl-L-threonine at 178}
  p-5Y-FGFR4 (fgfr4): with O4'-phospho-L-tyrosine at 643, O4'-phospho-L-tyrosine at 642, O4'-phospho-L-tyrosine at 719, O4'-phospho-L-tyrosine at 754, O4'-phospho-L-tyrosine at 764
  Activated FGFR4 bound to FGF19:BetaKlotho = complex of 2 p-5Y-FGFR4 (fgfr4), 2 KLB, 2 FGF19
  Activated FGFR4:p-FRS3 = complex of Activated FGFR4, phospho-frs3
  Activated FGFR4:pY-SHC1:GRB2:SOS1 = complex of GRB2-1:SOS1, Activated FGFR4:pY-SHC1
  Activated FGFR4:pY-SHC1 = complex of Activated FGFR4, Ghost homologue of p-SHC1 p46,p52
  Grb2:Sos:pFAK bound to NCAM1:pFyn = complex of NCAM1 complexed with pFyn-Y420, pFAK:Grb2:Sos
  NCAM1 complexed with pFyn-Y420 = complex of NCAM:pFyn-Y420, PTPRA, SPTA:SPTB
  NCAM:pFyn-Y420 = complex of NCAM1:NCAM1 trans-homotetramer, p-Y420-FYN (fyn)
  NCAM1:NCAM1 trans-homotetramer = complex of 2 NCAM1 cis-homodimer
  NCAM1 cis-homodimer = complex of 2 Ghost homologue of NCAM1
  p-Y420-FYN (fyn): with O4'-phospho-L-tyrosine at 420
  SPTA:SPTB = complex of sptan1, Spectrin beta chain
  Spectrin beta chain = any of SPTB, SPTBN2, SPTBN4
  pFAK:Grb2:Sos = complex of Ghost homologue of p-6Y-PTK2, SOS1, GRB2-1
  NRGs/EGFLs:p-ERBB4:p-ERBB2:GRB2:SOS1 = complex of GRB2-1:SOS1, Ghost homologue of Phosphorylated ERBB2:ERBB4 heterodimers
  GRB2:SOS1:p-Y349,350-SHC1:Phosphorylated ERBB2 heterodimers = complex of GRB2-1:SOS1, p-Y349,350-SHC1:Phosphorylated ERBB2 heterodimers
  p-Y349,350-SHC1:Phosphorylated ERBB2 heterodimers = complex of Ghost homologue of p-Y349,Y350-SHC1, Ghost homologue of p-ERBB2 heterodimers
  GRB2:SOS1:p-Y349,350-SHC1:p-ERBB4 = complex of GRB2-1:SOS1, p-Y349,350-SHC1:p-ERBB4
  p-Y349,350-SHC1:p-ERBB4 = complex of p-ERBB4 homodimers, Ghost homologue of p-Y349,Y350-SHC1
  p-ERBB4 homodimers = any of p-ERBB4jmAcyt2 homodimer, p-ERBB4cyt1 homodimers
  p-ERBB4jmAcyt2 homodimer = complex of 2 NRGs/EGF-like ligands:p-ERBB4cyt2
  NRGs/EGF-like ligands:p-ERBB4cyt2 = complex of p-Y1172,Y1226-ERBB4 JM-A CYT-2 isoform (erbb4), EGF-like growth factors
  p-Y1172,Y1226-ERBB4 JM-A CYT-2 isoform (erbb4): with O4'-phospho-L-tyrosine at 1172, O4'-phospho-L-tyrosine at 1226
  EGF-like growth factors = any of BTC(32-111), HBEGF(63-148)
  p-ERBB4cyt1 homodimers = any of p-ERBB4jmAcyt1, p-ERBB4jmBcyt1
  p-ERBB4jmAcyt1 = complex of 2 NRGs/EGF-like ligands:P-ERBB4jmAcyt1
  NRGs/EGF-like ligands:P-ERBB4jmAcyt1 = complex of p-Y1056,Y1188,Y1242-ERBB4 JM-A CYT-1 isoform (erbb4), EGF-like growth factors
  p-Y1056,Y1188,Y1242-ERBB4 JM-A CYT-1 isoform (erbb4): with O4'-phospho-L-tyrosine at 1056, O4'-phospho-L-tyrosine at 1188, O4'-phospho-L-tyrosine at 1242
  p-ERBB4jmBcyt1 = complex of 2 NRGs/EGF-like ligands:P-ERBB4jmBcyt1
  NRGs/EGF-like ligands:P-ERBB4jmBcyt1 = complex of p-Y1046,Y1178,Y1232-ERBB4 JM-B CYT-1 isoform (erbb4), EGF-like growth factors
  p-Y1046,Y1178,Y1232-ERBB4 JM-B CYT-1 isoform (erbb4): with O4'-phospho-L-tyrosine at 1046, O4'-phospho-L-tyrosine at 1178, O4'-phospho-L-tyrosine at 1232
  EGF:p-EGFR:p-ERBB2:GRB2:SOS1 = complex of GRB2-1:SOS1, Ghost homologue of Phosphorylated ERBB2:EGFR heterodimers
  GRB2-1:SOS1:p-Y-IRS1,p-Y-IRS2 = complex of GRB2-1:SOS1, p-Y-IRS1,p-Y-IRS2
  p-Y-IRS1,p-Y-IRS2 = any of p-Y-IRS1, p-Y-IRS2
  p-Y-IRS1: with O4'-phospho-L-tyrosine
  p-Y-IRS2: with O4'-phospho-L-tyrosine
  GRB2-1:SOS1:p-Y427-SHC1 = complex of GRB2-1:SOS1, Ghost homologue of p-Y427-SHC1
  p-5Y-LAT:p-SHC1:GRB2:SOS1 = complex of p-SHC1:GRB2:SOS, Ghost homologue of p-5Y-LAT-2
  p-SHC1:GRB2:SOS = complex of GRB2-1:SOS1, Ghost homologue of p-Y239,Y240,Y317-SHC1-2
  EGF-like ligands:p-6Y-EGFR:GRB2:SOS1 = complex of GRB2-1:SOS1, EGF-like ligands:p-6Y EGFR dimer
  EGF-like ligands:p-6Y EGFR dimer = complex of 2 EGF-like ligands, 2 p-6Y-EGFR (egfr)
  EGF-like ligands = any of EGF, TGFA(40-89), AREG, BTC(32-111), HBEGF(63-148)
  p-6Y-EGFR (egfr): with O4'-phospho-L-tyrosine at 1016, O4'-phospho-L-tyrosine at 1069, O4'-phospho-L-tyrosine at 1092, O4'-phospho-L-tyrosine at 1110, O4'-phospho-L-tyrosine at 1172, O4'-phospho-L-tyrosine at 1197
  EGF-like ligands:p-6Y-EGFR:p-Y349,350-SHC1:GRB2:SOS1 = complex of GRB2-1:SOS1, EGF-like ligands:p-6Y-EGFR:p-Y349,350-SHC1
  EGF-like ligands:p-6Y-EGFR:p-Y349,350-SHC1 = complex of EGF-like ligands:p-6Y EGFR dimer, Ghost homologue of p-Y349,Y350-SHC1
  GRB2:SOS1:HB-EGF:p-6Y-EGFR = complex of GRB2-1:SOS1, HB-EGF:p-6Y-EGFR dimer
  HB-EGF:p-6Y-EGFR dimer = complex of 2 HB-EGF:p-6Y-EGFR
  HB-EGF:p-6Y-EGFR = complex of HBEGF(63-148), p-6Y-EGFR (egfr)
  PDGF:Phospho-PDGF receptor dimer:Grb2:Sos1 = complex of GRB2-1:SOS1, PDGF:Phospho-PDGF receptor dimer
  PDGF:Phospho-PDGF receptor dimer = complex of active PDGF-BB dimer, Phospho- PDGF receptor dimer
  active PDGF-BB dimer = complex of 2 PDGFB (82-190)
  Phospho- PDGF receptor dimer = any of Phospho-alpha receptor homodimer, Phospho-alpha-Phospho-beta receptor heterodimer, Phospho-beta receptor homodimer
  Phospho-alpha receptor homodimer = complex of 2 p-11Y-PDGFRA (pdgfra)
  p-11Y-PDGFRA (pdgfra): with O4'-phospho-L-tyrosine at 1018, O4'-phospho-L-tyrosine at 572, O4'-phospho-L-tyrosine at 574, O4'-phospho-L-tyrosine at 720, O4'-phospho-L-tyrosine at 731, O4'-phospho-L-tyrosine at 742, O4'-phospho-L-tyrosine at 754, O4'-phospho-L-tyrosine at 762, O4'-phospho-L-tyrosine at 768, O4'-phospho-L-tyrosine at 988, O4'-phospho-L-tyrosine at 849
  Phospho-alpha-Phospho-beta receptor heterodimer = complex of p-11Y-PDGFRA (pdgfra), p-12Y-PDGFRB (pdgfrb)
  p-12Y-PDGFRB (pdgfrb): with O4'-phospho-L-tyrosine at 1009, O4'-phospho-L-tyrosine at 1021, O4'-phospho-L-tyrosine at 579, O4'-phospho-L-tyrosine at 581, O4'-phospho-L-tyrosine at 716, O4'-phospho-L-tyrosine at 740, O4'-phospho-L-tyrosine at 751, O4'-phospho-L-tyrosine at 763, O4'-phospho-L-tyrosine at 771, O4'-phospho-L-tyrosine at 775, O4'-phospho-L-tyrosine at 778, O4'-phospho-L-tyrosine at 857
  Phospho-beta receptor homodimer = complex of 2 p-12Y-PDGFRB (pdgfrb)
  SOS-1 bound to Tie2:Grb2 = complex of SOS1, Grb2 bound to Tie2
  Grb2 bound to Tie2 = complex of GRB2-1, ANGPT1:p-5Y,S119-TEK
  ANGPT1:p-5Y,S119-TEK = complex of ANGPT1, p-5Y,S1119-TEK (tek)
  p-5Y,S1119-TEK (tek): with O4'-phospho-L-tyrosine at 816, O4'-phospho-L-tyrosine at 992, O4'-phospho-L-tyrosine at 1102, O4'-phospho-L-tyrosine at 1108, O-phospho-L-serine at 1119, O4'-phospho-L-tyrosine at 1113
  p-RASGRP1,3:DAG = complex of p-RASGRP1,3, DAG
  p-RASGRP1,3 = any of p-T184-RASGRP1 (rasgrp1), phospho-rasgrp3
  p-T184-RASGRP1 (rasgrp1): with O-phospho-L-threonine at 184
  phospho-rasgrp3: with O-phospho-L-threonine at 133
  DAG = 1,2-diacyl-sn-glycerol
  GRB2:SOS1:p-KIT complex = complex of p-7Y-KIT:sSCF dimer:p-7Y-KIT, GRB2-1:SOS1
  p-7Y-KIT:sSCF dimer:p-7Y-KIT = complex of 2 p-7Y-KIT (kit), sSCF dimer
  p-7Y-KIT (kit): with O4'-phospho-L-tyrosine at 568, O4'-phospho-L-tyrosine at 570, O4'-phospho-L-tyrosine at 703, O4'-phospho-L-tyrosine at 721, O4'-phospho-L-tyrosine at 730, O4'-phospho-L-tyrosine at 823, O4'-phospho-L-tyrosine at 936
  sSCF dimer = complex of 2 kitlg(26-190)
  GRB2-1:SOS1:p-Y-SHC = complex of GRB2-1:SOS1, p-Y-SHC
  p-Y-SHC = any of p-Y-SHC2, phospho-shc3
  p-Y-SHC2: with O4'-phospho-L-tyrosine
  phospho-shc3: with O4'-phospho-L-tyrosine
  2x p-5Y-RET:GDNF:GFRA complexes:p-Y349,Y350,Y427-SHC1:GRB2-1:SOS1 = complex of GRB2-1:SOS1, 2x p-5Y-RET:GDNF:GFRA complexes:p-Y349,Y350,Y427-SHC1
  2x p-5Y-RET:GDNF:GFRA complexes:p-Y349,Y350,Y427-SHC1 = complex of Ghost homologue of p-Y349,Y350,Y427-SHC1, 2x p-5Y-RET:GDNF:GFRA complexes
  2x p-5Y-RET:GDNF:GFRA complexes = complex of 2 Ghost homologue of p-5Y-RET:GFRA:GDNF complexes
  2x p-5Y-RET:GDNF:GFRA complexes:GRB2-1:SOS1 = complex of GRB2-1:SOS1, 2x p-5Y-RET:GDNF:GFRA complexes
  HGF:p-4Y-MET dimer:p-Y317-SHC1-2:GRB2:SOS1 = complex of GRB2-1:SOS1, HGF:p-4Y-MET dimer:p-Y317-SHC1-2
  HGF:p-4Y-MET dimer:p-Y317-SHC1-2 = complex of Ghost homologue of p-Y317-SHC1-2, HGF:p-Y1234,Y1235,Y1349,Y1356-MET dimer
  HGF:p-Y1234,Y1235,Y1349,Y1356-MET dimer = complex of 2 HGF dimer:p-Y1234,Y1235,Y1349,Y1356-MET
  HGF dimer:p-Y1234,Y1235,Y1349,Y1356-MET = complex of p-Y1234,Y1235,Y1349,Y1356-MET (met), HGF dimer
  p-Y1234,Y1235,Y1349,Y1356-MET (met): with O4'-phospho-L-tyrosine at 1234, O4'-phospho-L-tyrosine at 1235, O4'-phospho-L-tyrosine at 1349, O4'-phospho-L-tyrosine at 1356
  HGF dimer = complex of HGF(495-728), HGF(32-494)
  HGF:p-4Y-MET dimer:RANBP9:SOS1 = complex of SOS1, Ghost homologue of RANBP9, HGF:p-Y1234,Y1235,Y1349,Y1356-MET dimer
  HGF:p-4Y-MET dimer:GRB2-1:SOS1 = complex of GRB2-1:SOS1, HGF:p-Y1234,Y1235,Y1349,Y1356-MET dimer
  Active FLT3:GRB2:SOS1 = complex of SOS1, Active FLT3: GRB2
  Active FLT3: GRB2 = complex of Active FLT3, GRB2-1
  Active FLT3 = complex of FLT3LG dimer, 2 phospho-Autophosphorylated FLT3 (flt3)
  FLT3LG dimer = complex of 2 Ghost homologue of FLT3LG
  phospho-Autophosphorylated FLT3 (flt3): with O4'-phospho-L-tyrosine at 589, O4'-phospho-L-tyrosine at 591, O4'-phospho-L-tyrosine at 599, O4'-phospho-L-tyrosine at 768, O4'-phospho-L-tyrosine at 955, O4'-phospho-L-tyrosine at 969
Evidence (PubMed): 21372320, 21102635, 23303910, 24937142
Follows, from another pathway: Interaction of SOS-1 to Tie2 bound Grb2 (in Tie2 Signaling); 2x p-5Y-RET:GDNF:GFRA complexes:p-Y349,Y350,Y427-SHC1 binds GRB2-1:SOS1 (in RET signaling); GRB2:SOS1 complex binds to EGF:EGFR complex (in GRB2 events in EGFR signaling); GRB2:SOS1 binds to phosphorylated SHC1 in complex with EGFR (in SHC1 events in EGFR signaling); Activated FGFR1:p-FRS binds GRB2:SOS1 (in FRS-mediated FGFR1 signaling); Activated FGFR1:p-SHC1 binds GRB2:SOS1 (in SHC-mediated cascade:FGFR1); Activated FGFR2:pFRS binds GRB2:SOS1 (in FRS-mediated FGFR2 signaling); Activated FGFR2:p-SHC1 binds GRB2:SOS1 (in SHC-mediated cascade:FGFR2); Activated FGFR3:pFRS binds GRB2:SOS1 (in FRS-mediated FGFR3 signaling); Activated FGFR3:p-SHC1 binds GRB2:SOS1 (in SHC-mediated cascade:FGFR3); Activated FGFR4:p-FRS binds GRB2:SOS1 (in FRS-mediated FGFR4 signaling); Activated FGFR4:p-SHC1 binds GRB2:SOS1 (in SHC-mediated cascade:FGFR4); GRB2-1:SOS1 binds p-IRS1,p-IRS2 (in SOS-mediated signalling); GRB2:SOS1 complex binds to the active receptor (in Downstream signal transduction); GRB2:SOS interacts with p-KIT (in Signaling by SCF-KIT); RAS guanyl-nucleotide exchange mediated by SOS1 in complex with GRB2 and p-Y349,350-SHC1:p-ERBB4 (in SHC1 events in ERBB4 signaling); RAS guanyl nucleotide exchange by MET-bound GRB2:SOS1 (in MET activates RAS signaling); RAS guanyl nucleotide exchange by SOS1 associated with RANBP9 and MET (in MET activates RAS signaling); RAS guanyl nucleotide exchange by SOS1 bound to GRB2, SCH1-2 and MET (in MET activates RAS signaling); GRB2:SOS1 binds to HBEGF:p-Y-EGFR (in EGFR Transactivation by Gastrin)
Next: step 4

(4) RAS:GTP binds PI3K
Inputs: PI3K [cytosol] + p21 RAS:GTP [plasma membrane]
Outputs: p21 RAS:GTP:PI3K [plasma membrane]
Where:
  PI3K = complex of PI3K-catalytic subunit, PI3K-regulatory subunit
  PI3K-catalytic subunit = any of PIK3CA, PIK3CB
  PI3K-regulatory subunit = any of PIK3R1, PIK3R2
  p21 RAS:GTP:PI3K = complex of PI3K, p21 RAS:GTP
Evidence (PubMed): 24897931, 12121613, 21779497, 31135801, 1716764, 21779505, 17998941, 12094235, 8052307, 26085527, 11136978, 8665852

(5) p-T,Y MAPKs dimerize
Inputs: 2 p-T185,Y187-MAPK1 (mapk1)
Outputs: p-T185,Y187 MAPK1 dimer
Compartment: cytosol
Where:
  p-T185,Y187-MAPK1 (mapk1): with O-phospho-L-threonine at 185, O4'-phospho-L-tyrosine at 187
  p-T185,Y187 MAPK1 dimer = complex of 2 p-T185,Y187-MAPK1 (mapk1)
Evidence (PubMed): 18775330, 15546878, 9604935, 1545823, 22569528, 19920141, 8394845, 19279408
Next: step 7, step 6
Leads on, in another pathway, to: Activated ERK1/2 threonine-phosphorylates FGFR4-associated FRS2 (in Negative regulation of FGFR4 signaling); Cytosolic DUSPs dephosphorylate MAPKs (in Negative regulation of MAPK pathway); Activated ERK1/2 threonine-phosphorylates FGFR2-associated FRS2 (in Negative regulation of FGFR2 signaling); MAPKs phosphorylate ETS1 and ETS2 (in Oncogene Induced Senescence); Activated ERK1/2 threonine-phosphorylates FGFR1-associated FRS2 (in Negative regulation of FGFR1 signaling); Activated ERK1/2 threonine-phosphorylates FGFR3-associated FRS2 (in Negative regulation of FGFR3 signaling); p-T,Y MAPK dimers translocate to nucleus (in Frs2-mediated activation)

(6) Phosphorylated MAPKs translocate into the nucleus
Inputs: p-T,Y MAPK monomers and dimers [cytosol]
Outputs: p-T,Y MAPK monomers and dimers [nucleoplasm]
Negative regulators: p-T,Y MAPK monomers and dimers:PEA15 [cytosol]
Where:
  p-T,Y MAPK monomers and dimers = any of p-T185,Y187 MAPK1 dimer, p-T185,Y187-MAPK1 (mapk1)
  p-T,Y MAPK monomers and dimers:PEA15 = complex of p-T,Y MAPK monomers and dimers, PEA15
Evidence (PubMed): 11546808, 18775330, 15546878, 9604935, 1545823, 22569528, 10508167, 19920141, 8394845, 12032311, 9927426, 19279408
Leads on, in another pathway, to: ERK1/2/5 activate RSK1/2/3 (in ERK/MAPK targets); c-FOS activation by phospho ERK1/2 (in Activation of the AP-1 family of transcription factors); Nuclear DUSPs dephosphorylate MAPKs (in Negative regulation of MAPK pathway)

(7) PEA15 binds MAPK monomers and dimers
Inputs: p-T,Y MAPK monomers and dimers + PEA15
Outputs: p-T,Y MAPK monomers and dimers:PEA15
Compartment: cytosol
Evidence (PubMed): 23575685, 14506247, 14707138, 11702783

Members (sub-pathways included) (95): A0A803JX40, abhd17a, abhd17b, abhd17c, angpt1, araf, areg, brap, btc, dusp1, dusp10, dusp16, dusp4, dusp5, dusp6, dusp7, dusp9, egf, egfr, erbb4, fgf1, fgf10, fgf16, fgf19, fgf2, fgf22, fgf23.2, fgf3, fgf4, fgf5, fgf6, fgf8, fgf9, fgfr1, fgfr2, fgfr3, fgfr4, flt3, fnta, fntb, frs2, frs3, fyn, grb2, hbegf, hgf, irs1, kit, kitlg, kl, klb, lypla1, mapk1, mapk12, met, paqr3, pdgfb, pdgfra, pdgfrb, pea15, pebp1.2, pik3ca, pik3cb, pik3r1, pik3r2, ppp2ca, ppp2cb, ppp2r1a, ppp2r1b, ppp2r5a, ppp2r5b, ppp2r5c, ppp2r5e, ppp5c, ptpn3, ptpra, raf1, rasgef1a, rasgrf2, rasgrp1, rasgrp3, rasgrp4, rps27a, shc2, shc3, sos1, sptan1, sptb, sptbn2, sptbn4, tek, tgfa, uba52, ubc, ywhab